# Alanine, aspartate and glutamate metabolism - Propionibacterium acidifaciens
KEGG pathway pacd00250
Organism: Propionibacterium acidifaciens (Prokaryotes > Bacteria > Actinomycetota > Propionibacterium)
Genes are placed on KEGG's reference pathway by orthology. The organism may not use every step.
Class: Metabolism > Amino acid metabolism

Reactions:
- L-Glutamate <=> Ammonia + 2-Oxoglutarate. L-Glutamate + NADP+ + H2O <=> 2-Oxoglutarate + Ammonia + NADPH + H+ (R00248, EC 1.4.1.4). Catalysed by glutamate dehydrogenase (NADP+): EGX94_05275.
- L-Glutamate => L-Glutamine. ATP + L-Glutamate + Ammonia <=> ADP + Orthophosphate + L-Glutamine (R00253, EC 6.3.1.2). Catalysed by glutamine synthetase: glnA (EGX94_03075), glnA (EGX94_03150).
- L-Glutamine => Ammonia + L-Glutamate. L-Glutamine + H2O <=> L-Glutamate + Ammonia (R00256, EC 3.5.1.2, 6.3.5.5). Catalysed by carbamoyl-phosphate synthase large subunit: EGX94_12775; carbamoyl-phosphate synthase small subunit: EGX94_12770; phosphoribosylformylglycinamidine synthase subunit PurQ / glutaminase: purQ (EGX94_08845).
- L-Glutamine => Carbamoyl phosphate. 2 ATP + L-Glutamine + HCO3- + H2O <=> 2 ADP + Orthophosphate + L-Glutamate + Carbamoyl phosphate (R00575, EC 6.3.5.5). Catalysed by carbamoyl-phosphate synthase large subunit: EGX94_12775; carbamoyl-phosphate synthase small subunit: EGX94_12770.
- L-Glutamine => D-Glucosamine 6-phosphate. L-Glutamine + D-Fructose 6-phosphate <=> L-Glutamate + D-Glucosamine 6-phosphate (R00768, EC 2.6.1.16). Catalysed by glutamine---fructose-6-phosphate transaminase (isomerizing): glmS (EGX94_02530).
- L-Glutamine => 5-Phosphoribosylamine. 5-Phosphoribosylamine + Diphosphate + L-Glutamate <=> L-Glutamine + 5-Phospho-alpha-D-ribose 1-diphosphate + H2O (R01072, EC 2.4.2.14). Catalysed by amidophosphoribosyltransferase: EGX94_09075.
- L-Alanine <=> Pyruvate. L-Alanine + 2-Oxoglutarate <=> Pyruvate + L-Glutamate (R00258, EC 2.6.1.2). Catalysed by alanine-synthesizing transaminase: EGX94_02000.
- Pyruvate => L-Alanine. L-Alanine + NAD+ + H2O <=> Pyruvate + Ammonia + NADH + H+ (R00396, EC 1.4.1.1). Catalysed by alanine dehydrogenase: ald (EGX94_02435).
- L-Aspartate => Oxaloacetate. L-Aspartate + H2O + Oxygen <=> Oxaloacetate + Ammonia + Hydrogen peroxide (R00357, EC 1.4.3.16). Catalysed by L-aspartate oxidase: EGX94_06145, nadB (EGX94_12025).
- L-Asparagine => L-Aspartate. L-Asparagine + H2O <=> L-Aspartate + Ammonia (R00485, EC 3.5.1.1). Catalysed by L-asparaginase: EGX94_02875, EGX94_04455.
- L-Aspartate => Fumarate. L-Aspartate <=> Fumarate + Ammonia (R00490, EC 4.3.1.1). Catalysed by aspartate ammonia-lyase: aspA (EGX94_03340).
- L-Aspartate <=> D-Aspartate (R00491, EC 5.1.1.13). Catalysed by aspartate racemase: EGX94_02275, EGX94_03350.
- L-Aspartate <=> L-Asparagine. ATP + L-Aspartate + L-Glutamine + H2O <=> AMP + Diphosphate + L-Asparagine + L-Glutamate (R00578, EC 6.3.5.4). Catalysed by asparagine synthase (glutamine-hydrolysing): asnB (EGX94_04775), EGX94_08000.
- L-Aspartate => N6-(1,2-Dicarboxyethyl)-AMP. GTP + IMP + L-Aspartate <=> GDP + Orthophosphate + N6-(1,2-Dicarboxyethyl)-AMP (R01135, EC 6.3.4.4). Catalysed by adenylosuccinate synthase: EGX94_08710.
- N6-(1,2-Dicarboxyethyl)-AMP => Fumarate. N6-(1,2-Dicarboxyethyl)-AMP <=> Fumarate + AMP (R01083, EC 4.3.2.2). Catalysed by adenylosuccinate lyase: EGX94_08765.
- L-Aspartate => N-Carbamoyl-L-aspartate. Carbamoyl phosphate + L-Aspartate <=> Orthophosphate + N-Carbamoyl-L-aspartate (R01397, EC 2.1.3.2). Catalysed by aspartate carbamoyltransferase catalytic subunit: pyrB (EGX94_03830).
- L-Aspartate => N-(L-Arginino)succinate. ATP + L-Citrulline + L-Aspartate <=> AMP + Diphosphate + N-(L-Arginino)succinate (R01954, EC 6.3.4.5). Catalysed by argininosuccinate synthase: EGX94_07325.
- N-(L-Arginino)succinate => Fumarate. N-(L-Arginino)succinate <=> Fumarate + L-Arginine (R01086, EC 4.3.2.1). Catalysed by argininosuccinate lyase: argH (EGX94_01970).

Compounds on the reference map, across all species:
Ammonia; Pyruvate; L-Glutamate; 2-Oxoglutarate; Oxaloacetate; L-Alanine; Succinate; L-Aspartate; L-Glutamine; Fumarate; L-Asparagine; Citrate; Carbamoyl phosphate; Succinate semialdehyde; 4-Aminobutanoate; D-Glucosamine 6-phosphate; D-Aspartate; N-Carbamoyl-L-aspartate; 2-Oxoglutaramate; N-Acetyl-L-aspartate; 2-Oxosuccinamate; 5-Phosphoribosylamine; N-(L-Arginino)succinate; N6-(1,2-Dicarboxyethyl)-AMP; (S)-1-Pyrroline-5-carboxylate; N-Acetylaspartylglutamate; beta-Citryl-L-glutamate; N-Acetylaspartylglutamylglutamate

Related pathways:
- Glycolysis / Gluconeogenesis; Citrate cycle (TCA cycle); Arginine biosynthesis; Purine metabolism; Pyrimidine metabolism; Glycine, serine and threonine metabolism; Monobactam biosynthesis; Lysine biosynthesis; Arginine and proline metabolism; Histidine metabolism; Cyanoamino acid metabolism; D-Amino acid metabolism; Glutathione metabolism; Amino sugar and nucleotide sugar metabolism; Pyruvate metabolism; Glyoxylate and dicarboxylate metabolism; Butanoate metabolism; C5-Branched dibasic acid metabolism; Nicotinate and nicotinamide metabolism; Pantothenate and CoA biosynthesis; Porphyrin metabolism; Nitrogen metabolism
